A KEGG organism pathway
Organism: Mercenaria mercenaria (northern quahog) (Eukaryotes > Animals > other Protostomes > Mollusks)
Genes are placed on KEGG's reference pathway by orthology. The organism may not use every step.

[Reaction sequence 1]
(1) Acetyl-CoA + Oxaloacetate <=> Citrate. Citrate + CoA <=> Acetyl-CoA + H2O + Oxaloacetate (R00351, EC 2.3.3.1). Catalysed by citrate synthase: 123531507.
(2) Citrate <=> Isocitrate. Citrate <=> cis-Aconitate + H2O (R01325, EC 4.2.1.3). Catalysed by aconitate hydratase: 123542761. Then: Isocitrate <=> cis-Aconitate + H2O (R01900, EC 4.2.1.3). Catalysed by aconitate hydratase: 123542761. Alternatively: Citrate <=> Isocitrate (R01324, EC 4.2.1.3). Catalysed by aconitate hydratase: 123542761.
(3) Isocitrate => 2-Oxoglutarate. Isocitrate + NADP+ <=> Oxalosuccinate + NADPH + H+ (R01899, EC 1.1.1.42). Catalysed by isocitrate dehydrogenase: 123535899, 123540309. Then: Oxalosuccinate <=> 2-Oxoglutarate + CO2 (R00268, EC 1.1.1.42). Catalysed by isocitrate dehydrogenase: 123535899, 123540309. Alternatively: Isocitrate + NADP+ <=> 2-Oxoglutarate + CO2 + NADPH + H+ (R00267, EC 1.1.1.42). Catalysed by isocitrate dehydrogenase: 123535899, 123540309.
(4) 2-Oxoglutarate + Enzyme N6-(lipoyl)lysine => [Dihydrolipoyllysine-residue succinyltransferase] S-succinyldihydrolipoyllysine. 2-Oxoglutarate + Thiamin diphosphate <=> 3-Carboxy-1-hydroxypropyl-ThPP + CO2 (R00621, EC 1.2.4.2). Catalysed by 2-oxoglutarate dehydrogenase E1 component: 123563511. Then: 3-Carboxy-1-hydroxypropyl-ThPP + Enzyme N6-(lipoyl)lysine <=> [Dihydrolipoyllysine-residue succinyltransferase] S-succinyldihydrolipoyllysine + Thiamin diphosphate (R03316, EC 1.2.4.2). Catalysed by 2-oxoglutarate dehydrogenase E1 component: 123563511. Alternatively: 2-Oxoglutarate + Enzyme N6-(lipoyl)lysine <=> [Dihydrolipoyllysine-residue succinyltransferase] S-succinyldihydrolipoyllysine + CO2 (R01700, EC 1.2.4.2). Catalysed by 2-oxoglutarate dehydrogenase E1 component: 123563511.
(5) [Dihydrolipoyllysine-residue succinyltransferase] S-succinyldihydrolipoyllysine <=> Succinyl-CoA + Enzyme N6-(dihydrolipoyl)lysine. Succinyl-CoA + Enzyme N6-(dihydrolipoyl)lysine <=> CoA + [Dihydrolipoyllysine-residue succinyltransferase] S-succinyldihydrolipoyllysine (R02570, EC 2.3.1.61). Catalysed by 2-oxoglutarate dehydrogenase E2 component (dihydrolipoamide succinyltransferase): 123545003.
(6) Enzyme N6-(dihydrolipoyl)lysine <=> Enzyme N6-(lipoyl)lysine. Enzyme N6-(dihydrolipoyl)lysine + NAD+ <=> Enzyme N6-(lipoyl)lysine + NADH + H+ (R07618, EC 1.8.1.4). Catalysed by dihydrolipoyl dehydrogenase: 128547958.
(7) Succinyl-CoA <=> Succinate. GTP + Succinate + CoA <=> GDP + Orthophosphate + Succinyl-CoA (R00432, EC 6.2.1.4). Catalysed by succinyl-CoA synthetase alpha subunit: 123547248; succinyl-CoA synthetase beta subunit: 123528534, 123555067. Alternatively: ITP + Succinate + CoA <=> IDP + Orthophosphate + Succinyl-CoA (R00727, EC 6.2.1.4). Catalysed by succinyl-CoA synthetase alpha subunit: 123547248; succinyl-CoA synthetase beta subunit: 123528534, 123555067.
(8) Succinate <=> Fumarate. Quinone + Succinate <=> Hydroquinone + Fumarate (R02164, EC 1.3.5.1). Catalysed by succinate dehydrogenase (ubiquinone) flavoprotein subunit: 123539731; succinate dehydrogenase (ubiquinone) iron-sulfur subunit: 123526460; succinate dehydrogenase (ubiquinone) cytochrome b560 subunit: 123532554; succinate dehydrogenase (ubiquinone) membrane anchor subunit: 123546801.
(9) Fumarate <=> (S)-Malate. (S)-Malate <=> Fumarate + H2O (R01082, EC 4.2.1.2). Catalysed by fumarate hydratase, class I: 123527455; fumarate hydratase, class II: 123564100.
(10) (S)-Malate <=> Oxaloacetate. (S)-Malate + NAD+ <=> Oxaloacetate + NADH + H+ (R00342, EC 1.1.1.37). Catalysed by malate dehydrogenase: 123533293; malate dehydrogenase: 128547285.

[Further reactions]
* Pyruvate + Thiamin diphosphate => 2-(alpha-Hydroxyethyl)thiamine diphosphate. Pyruvate + Thiamin diphosphate <=> 2-(alpha-Hydroxyethyl)thiamine diphosphate + CO2 (R00014, EC 1.2.4.1). Catalysed by pyruvate dehydrogenase E1 component subunit beta: 128548045.
* 2-(alpha-Hydroxyethyl)thiamine diphosphate + Enzyme N6-(lipoyl)lysine <=> [Dihydrolipoyllysine-residue acetyltransferase] S-acetyldihydrolipoyllysine + Thiamin diphosphate (R03270, EC 1.2.4.1). Catalysed by pyruvate dehydrogenase E1 component subunit beta: 128548045.
* Acetyl-CoA + Oxaloacetate <=> Citrate. ATP + Citrate + CoA <=> ADP + Orthophosphate + Acetyl-CoA + Oxaloacetate (R00352, EC 2.3.3.8). Catalysed by ATP citrate (pro-S)-lyase: 123532481.
* Pyruvate => Oxaloacetate. ATP + Pyruvate + HCO3- <=> ADP + Orthophosphate + Oxaloacetate (R00344, EC 6.4.1.1). Catalysed by pyruvate carboxylase: 123545059.

This pathway is Citrate cycle (TCA cycle) - Mercenaria mercenaria (northern quahog).
KEGG pathway mmer00020
Class: Metabolism > Carbohydrate metabolism

[Modules complete in this genome]
* Citrate cycle, first carbon oxidation, oxaloacetate => 2-oxoglutarate (M00010)
* Citrate cycle, second carbon oxidation, 2-oxoglutarate => oxaloacetate (M00011)
* Gluconeogenesis, oxaloacetate => fructose-6P (M00003)
* Citrate cycle (TCA cycle, Krebs cycle) (M00009)
